Organism: Rattus norvegicus (translated from human by orthology)
Evidence: text mining, prediction, high-throughput screens or automatic expansion of pathway diagrams; not curated as such by hand

Text-mined or predicted regulation:
1. Cdk2 acts on [this gene product] [NetworKIN; PMID 17570479]
2. Rps6ka3 acts on [this gene product] [NetworKIN; PMID 17570479]
3. Transcription factors without a cited paper, each regulates transcription of [this gene product]: A0A8I5ZMQ8 [ARACNe-GTEx, PAZAR, DoRothEA confidence D]; Egr1, Esr1, Ets1, Foxa1, Gata2, Gata3, Mitf, Prdm14, Tfap2c, Tp53 [PAZAR, DoRothEA confidence D]; Hbp1, Tfdp1, Usf2 [ReMap, DoRothEA confidence D]; Zfx [ARACNe-GTEx, ReMap, DoRothEA confidence C]

Target: Pum2
Identifier: A0A0G2K8F9